Urate degradation in Rhizobacter koreensis

Class: Purine metabolism. Proteins placed by automatic annotation (unreviewed entries).

Other members. Genes: uraD (HQN59_14235, A0A7Y6TXC3)
